hexaprenyl diphosphate biosynthesis

Organism: Eucalyptus grandis
Source: EgrandisCyc enzyme list, placed on PMN pathways by enzyme name (computationally predicted pathway/genome database)

Identifier: HEXPPSYN-PWY
Pathway class: All-trans Polyprenyl Diphosphate Biosynthesis
Linked pathways: (2E,6E)-farnesyl diphosphate -> trans, trans-farnesyl diphosphate biosynthesis -> superpathway of ergosterol biosynthesis I; all-trans-hexaprenyl diphosphate -> ubiquinol-6 biosynthesis from 4-hydroxybenzoate (eukaryotic) -> ubiquinol-6 biosynthesis from 4-aminobenzoate (yeast)
Evidence in the reference record: computational

Summary (from the reference record of this pathway):
In this pathway multiple units of isopentenyl diphosphate (IPP) undergo a series of polymerizations to form a polyisoprenoid chain.

The sequential addition of isoprenyl units to (2E,6E)-farnesyl diphosphate is performed by polyprenyl diphosphate synthase enzymes such as the Escherichia coli enzyme octaprenyl diphosphate synthase.

Additional isoprenoid units are added to a maximal length that is determined by the specific enzyme. Most organisms generate polyprenyl chains of predominantly one length. Once completed, the polyprenyl chain is incorporated into other molecules, such as quinones. The enzyme that attaches the polyprenyl chain to the quinone precursor molecule does not have a preference towards a particular length. Thus, the length of the polyprenyl chain in the mature quinone molecule is determined by the predominant polyprenyl diphosphate synthase enzyme of the organism.

In most organisms there is one type of a predominant quinone, with a specific polyprenyl chain length. However, most organisms also have minor amounts of quinones with a different polyprenyl chain length. Quinones that contain a chain of 6 isoprenyl units are not common in bacteria, although they are quite common in yeast. Among the bacteria whose primary quinone contains a 6-isoprenyl chain are members of the Gram-negative genera Helicobacter pylori [PMID 8674971], Capnocytophaga and Desulfovibrio, as well as some members of the Gram-positive genus Staphylococcus. For a review detailing the polyprenyl chain length distribution in different bacteria, see [PMID 7022156].

In Saccharomyces cerevisiae the initial addition of two isoprenyl units to form (2E,6E)-farnesyl diphosphate is catalyzed by farnesyl diphosphate synthase, encoded by FPP1. An additional unit is added by farnesyltranstransferase (encoded by BTS1), resulting in formation of geranylgeranyl diphosphate. The last enzyme in this pathway is hexaprenyl diphosphate synthase (encoded by COQ1), which adds additional isoprenoid units to a maximal length of 6 units. When yeast COQ1 mutants are complemented with homologs from other organisms, ubiquinone biosynthesis is restored, but the tail lenghth of the quinone depends on the source of the enzyme [PMID 9324242].

Reaction steps:
1. (2E,6E)-farnesyl diphosphate + 3 3-methylbut-3-en-1-yl diphosphate => all-trans-hexaprenyl diphosphate + 3 diphosphate (EC 2.5.1.83; TRANS-PENTAPRENYLTRANSFERASE-RXN)
   enzyme: hexaprenyl-diphosphate synthase, encoded by Eucgr.F03219

Genes (1): Eucgr.F03219
